MapMan bin: Secondary metabolism > terpenoids > carotenoid biosynthesis > xanthophylls > carotenoid hydroxylase activities > carotenoid hydroxylase
Species: Chenopodium quinoa
Database: MapMan bin assignment (PLAZA 5.0)
Identifier: 9.1.6.2.1.4
Parent bin: Secondary metabolism > terpenoids > carotenoid biosynthesis > xanthophylls > carotenoid hydroxylase activities

Genes assigned to this bin (1):
- LOC110681953 (cytochrome P450 97B2, chloroplastic)
